# C5-Branched dibasic acid metabolism - Campylobacter hyointestinalis
KEGG pathway chyo00660
Organism: Campylobacter hyointestinalis (Prokaryotes > Bacteria > Campylobacterota > Campylobacter)
Derived from the reference map by orthology, which does not show that the pathway is active here.
Class: Metabolism > Carbohydrate metabolism

## Isoleucine biosynthesis, pyruvate => 2-oxobutanoate (module M00535, partly present)
(1) Pyruvate => (R)-2-Methylmalate. Reaction R07399. No gene is listed for this step.
(2) (R)-2-Methylmalate <=> 2-Methylmaleate. (R)-2-Methylmalate <=> 2-Methylmaleate + H2O (R03896, EC 4.2.1.35). Catalysed by 3-isopropylmalate/(R)-2-methylmalate dehydratase large subunit: leuC (CHH_0183); 3-isopropylmalate/(R)-2-methylmalate dehydratase small subunit: leuD (CHH_0883).
(3) 2-Methylmaleate <=> D-erythro-3-Methylmalate. 2-Methylmaleate + H2O <=> D-erythro-3-Methylmalate (R03898, EC 4.2.1.35). Catalysed by 3-isopropylmalate/(R)-2-methylmalate dehydratase large subunit: leuC; 3-isopropylmalate/(R)-2-methylmalate dehydratase small subunit: leuD.
(4) D-erythro-3-Methylmalate <=> 2-Oxobutanoate. 2-Oxobutanoate + CO2 + NADH + H+ <=> D-erythro-3-Methylmalate + NAD+ (R00994, EC 1.1.1.85). Catalysed by 3-isopropylmalate dehydrogenase: leuB (CHH_0884).

## Further reactions
Pyruvate => (S)-2-Acetolactate. (S)-2-Acetolactate + CO2 <=> 2 Pyruvate (R00226, EC 2.2.1.6). Catalysed by acetolactate synthase I/II/III large subunit: ilvI (CHH_0751); acetolactate synthase I/III small subunit: ilvH (CHH_0752).
